One subsystem of Photobacterium_phosphoreum_S49_bc44_testmultiplegenomes (TheMEMOLab/SalmonMicrobialGenomeAtlas_SMGA), a genome-scale metabolic model of Photobacterium phosphoreum: 7 reactions and 6 genes.
The model file names no subsystems; reactions are grouped by the subsystem or pathway that their identifiers have in BiGG, VMH, KEGG or MetaCyc, so a group may be only a fragment of its pathway.

- ATP + D-Alanyl-D-alanine + UDP-N-acetylmuramoyl-L-alanyl-gamma-D-glutamyl-L-lysine → H+ + ADP + Phosphate + UDP-N-acetylmuramoyl-L-alanyl-gamma-D-glutamyl-L-lysyl-D-alanyl-D-alanine in the cytosol. UDP N acetylmuramoyl L alanyl D glutamyl L lysine alanyl D alanine (EC 6.3.2.10), encoded by Photobacterium_phosphoreum_S49_bc44__testmultiplegenomes.RAST.CDS.2323.
- UDP-N-acetylmuramoyl-L-alanyl-gamma-D-glutamyl-L-lysyl-D-alanyl-D-alanine + Undecaprenyl phosphate ⇌ UMP + Undecaprenyl-diphospho-N-acetylmuramoyl-L-alanyl-gamma-D-glutamyl-L-lysyl-D-alanyl-D-alanine in the cytosol. UDPMurAcoyl L Ala D gamma Glu L Lys D Ala D Ala undecaprenyl phosphate phospho N acetylmuramoyl pentapeptide transferase (EC 2.7.8.13), encoded by Photobacterium_phosphoreum_S49_bc44__testmultiplegenomes.RAST.CDS.2324 or Photobacterium_phosphoreum_S49_bc44__testmultiplegenomes.RAST.CDS.2325.
- UDP-N-acetyl-D-glucosamine + Undecaprenyl-diphospho-N-acetylmuramoyl-L-alanyl-gamma-D-glutamyl-L-lysyl-D-alanyl-D-alanine ⇌ UDP + Undecaprenyl-diphospho-N-acetylmuramoyl-(N-acetylglucosamine)-L-alanyl-gamma-D-glutamyl-L-lysyl-D-alanyl-D-alanine in the cytosol. UDP N acetyl D glucosamine N acetyl alpha D muramyloyl L Ala gamma D Glu L Lys D Ala D Ala diphosphoundecaprenol 4 beta N acetylglucosaminlytransferase (EC 2.4.1.227), encoded by Photobacterium_phosphoreum_S49_bc44__testmultiplegenomes.RAST.CDS.2328.
- ATP + Ammonium + Undecaprenyl-diphospho-N-acetylmuramoyl-(N-acetylglucosamine)-L-alanyl-gamma-D-glutamyl-L-lysyl-D-alanyl-D-alanine → H+ + ADP + Phosphate + Undecaprenyl-diphospho-N-acetylmuramoyl-(N-acetylglucosamine)-L-alanyl-D-isoglutaminyl-L-lysyl-D-alanyl-D-alanine in the cytosol. Undecaprenyl diphospho N acetylmuramoyl N acetylglucosamine L alanyl gamma D glutamyl L lysyl D alanyl D alanine ammonia ligase ADP forming (EC 6.3.5.-), encoded by Photobacterium_phosphoreum_S49_bc44__testmultiplegenomes.RAST.CDS.1776.
- UDP-N-acetylmuramoyl-L-alanyl-D-glutamyl-meso-2,6-diaminopimeloyl-D-alanyl-D-alanine + Undecaprenyl phosphate ⇌ UMP + Undecaprenyl-diphospho-N-acetylmuramoyl-L-alanyl-D-glutamyl-meso-2,6-diaminopimeloyl-D-alanyl-D-alanine in the cytosol. UDP N acetylmuramoyl L alanyl gamma D glutamyl meso 2 6 diaminopimeloyl D alanyl D alanine undecaprenyl phosphate phospho N acetylmuramoyl pentapeptide transferase (EC 2.7.8.13), encoded by Photobacterium_phosphoreum_S49_bc44__testmultiplegenomes.RAST.CDS.2324 or Photobacterium_phosphoreum_S49_bc44__testmultiplegenomes.RAST.CDS.2325.
- UDP-N-acetyl-D-glucosamine + Undecaprenyl-diphospho-N-acetylmuramoyl-L-alanyl-D-glutamyl-meso-2,6-diaminopimeloyl-D-alanyl-D-alanine ⇌ UDP + Undecaprenyl-diphospho-N-acetylmuramoyl-(N-acetylglucosamine)-L-ala-D-glu-meso-2,6-diaminopimeloyl-D-ala-D-ala in the cytosol. UDP N acetyl D glucosamine undecaprenyl diphospho N acetylmuramoyl L alanyl gamma D glutamyl meso 2 6 diaminopimeloyl D alanyl D alanine 4 beta N acetylglucosaminlytransferase (EC 2.4.1.227), encoded by Photobacterium_phosphoreum_S49_bc44__testmultiplegenomes.RAST.CDS.2328.
- H2O + Undecaprenyl diphosphate → 2 H+ + Phosphate + Undecaprenyl phosphate in the cytosol. undecaprenyl diphosphate phosphohydrolase (EC 3.6.1.27), encoded by Photobacterium_phosphoreum_S49_bc44__testmultiplegenomes.RAST.CDS.1529.

Subsystem: Peptidoglycan biosynthesis